A KEGG organism pathway
Organism: Corynebacterium sanguinis (Prokaryotes > Bacteria > Actinomycetota > Corynebacterium)
Derived from the reference map by orthology, which does not show that the pathway is active here.

[Reaction sequence 1]
1) Acetyl-CoA + Oxaloacetate <=> Citrate. Citrate + CoA <=> Acetyl-CoA + H2O + Oxaloacetate (R00351, EC 2.3.3.1, 2.3.3.5). Catalysed by citrate synthase: E3227_00890; 2-methylcitrate synthase: E3227_01795.
2) Citrate <=> cis-Aconitate. Citrate <=> cis-Aconitate + H2O (R01325, EC 4.2.1.3). Catalysed by aconitate hydratase A / 2-methylisocitrate dehydratase: acnA (E3227_09220).
3) cis-Aconitate <=> Isocitrate. Isocitrate <=> cis-Aconitate + H2O (R01900, EC 4.2.1.3). Catalysed by aconitate hydratase A / 2-methylisocitrate dehydratase: acnA.
4) Isocitrate => Glyoxylate. Isocitrate <=> Succinate + Glyoxylate (R00479, EC 4.1.3.1). Catalysed by isocitrate/methylisocitrate lyase: aceA (E3227_04400).
5) Acetyl-CoA + Glyoxylate <=> (S)-Malate. (S)-Malate + CoA <=> Acetyl-CoA + H2O + Glyoxylate (R00472, EC 2.3.3.9). Catalysed by malate synthase: E3227_04405.
6) (S)-Malate <=> Oxaloacetate. (S)-Malate + NAD+ <=> Oxaloacetate + NADH + H+ (R00342, EC 1.1.1.37). Catalysed by malate dehydrogenase: E3227_06515.

[Further reactions]
  Acetyl-CoA => Acetoacetyl-CoA. 2 Acetyl-CoA <=> CoA + Acetoacetyl-CoA (R00238, EC 2.3.1.9). Catalysed by acetyl-CoA C-acetyltransferase: E3227_00375, E3227_06535, E3227_07350.
  Propanoyl-CoA => (S)-Methylmalonyl-CoA. ATP + Propanoyl-CoA + HCO3- <=> ADP + Orthophosphate + (S)-Methylmalonyl-CoA (R01859, EC 6.4.1.3). Catalysed by acetyl-CoA/propionyl-CoA/long-chain acyl-CoA carboxylase, biotin carboxylase, biotin carboxyl carrier protein: E3227_01780; propionyl-CoA/long-chain acyl-CoA carboxylase carboxyl transferase subunit: E3227_01630, E3227_01750; acyl-CoA carboxylase epsilon subunit: E3227_01755.
  2-Phosphoglycolate => Glycolate. 2-Phosphoglycolate + H2O <=> Glycolate + Orthophosphate (R01334, EC 3.1.3.18). Catalysed by phosphoglycolate phosphatase: E3227_07220.
  Hydrogen peroxide => Oxygen. 2 Hydrogen peroxide <=> Oxygen + 2 H2O (R00009, EC 1.11.1.6). Catalysed by catalase: E3227_01705, E3227_03340.
  Glycine => L-Serine. 5,10-Methylenetetrahydrofolate + Glycine + H2O <=> Tetrahydrofolate + L-Serine (R00945, EC 2.1.2.1). Catalysed by glycine hydroxymethyltransferase: E3227_11380.
  Glycine => Ammonia. Glycine + Tetrahydrofolate + NAD+ <=> 5,10-Methylenetetrahydrofolate + Ammonia + CO2 + NADH + H+ (R01221, EC 1.4.1.27). Catalysed by glycine cleavage system P protein (glycine dehydrogenase): gcvP (E3227_07380); dihydrolipoyl dehydrogenase: lpdA (E3227_02945); glycine cleavage system T protein (aminomethyltransferase): gcvT (E3227_07375); glycine cleavage system H protein: gcvH (E3227_07370).
  2-Oxoglutarate + Glyoxylate => 2-Hydroxy-3-oxoadipate. 2-Hydroxy-3-oxoadipate + CO2 <=> 2-Oxoglutarate + Glyoxylate (R00474, EC 2.2.1.5). Catalysed by multifunctional 2-oxoglutarate metabolism enzyme: E3227_10685.
  L-Glutamate => L-Glutamine. ATP + L-Glutamate + Ammonia <=> ADP + Orthophosphate + L-Glutamine (R00253, EC 6.3.1.2). Catalysed by glutamine synthetase: glnA (E3227_01725), glnA (E3227_07270), glnA (E3227_07325).
  D-Glycerate => 2-Phospho-D-glycerate. D-Glycerate + ATP <=> 2-Phospho-D-glycerate + ADP (R08572, EC 2.7.1.165). Catalysed by glycerate 2-kinase: E3227_07945.

The pathway described above: Glyoxylate and dicarboxylate metabolism - Corynebacterium sanguinis
KEGG pathway csan00630
Class: Metabolism > Carbohydrate metabolism

[Modules complete in this genome]
  Glyoxylate cycle (M00012)
  Glycine cleavage system (M00621)
